Organism: Xanthobacter versatilis. Proteins placed by automatic annotation (unreviewed entries).

Member: tRNA (guanine(46)-N(7))-methyltransferase (EC 2.1.1.33). Genes: trmB (Xaut_1817, A7IGB9)
  guanosine(46) in tRNA + S-adenosyl-L-methionine = N(7)-methylguanosine(46) in tRNA + S-adenosyl-L-homocysteine [RHEA:42708]

Pathway: N(7)-methylguanine-tRNA biosynthesis (trna modification) in Xanthobacter versatilis.
